Arginine and proline metabolism - Nocardioides lacus
KEGG pathway nlb00330
Organism: Nocardioides lacus (Prokaryotes > Bacteria > Actinomycetota > Nocardioides)
Genes are placed on KEGG's reference pathway by orthology. The organism may not use every step.
Only part of this genome's gene assignments is listed here.
Class: Metabolism > Amino acid metabolism

[Proline biosynthesis, glutamate => proline (module M00015, partly present)]
(1) L-Glutamate => L-Glutamyl 5-phosphate. ATP + L-Glutamate <=> ADP + L-Glutamyl 5-phosphate (R00239, EC 2.7.2.11). Catalysed by glutamate 5-kinase: proB (P5P86_07085).
(2) L-Glutamyl 5-phosphate => L-Glutamate 5-semialdehyde. Reaction R03313.
(3) L-Glutamate 5-semialdehyde <=> (S)-1-Pyrroline-5-carboxylate. L-Glutamate 5-semialdehyde <=> (S)-1-Pyrroline-5-carboxylate + H2O (R03314). Non-enzymatic.
(4) (S)-1-Pyrroline-5-carboxylate <=> L-Proline. L-Proline + NADP+ <=> (S)-1-Pyrroline-5-carboxylate + NADPH + H+ (R01251, EC 1.5.1.2). Catalysed by pyrroline-5-carboxylate reductase: proC (P5P86_03560).

[Further reactions]
- Agmatine => Putrescine. Agmatine + H2O <=> Putrescine + Urea (R01157, EC 3.5.3.11). Catalysed by agmatinase: speB (P5P86_13775).
- (S)-1-Pyrroline-5-carboxylate <=> L-Proline. L-Proline + NAD+ <=> (S)-1-Pyrroline-5-carboxylate + NADH + H+ (R01248, EC 1.5.1.2). Catalysed by pyrroline-5-carboxylate reductase: proC.
- L-1-Pyrroline-3-hydroxy-5-carboxylate => Hydroxyproline. Hydroxyproline + NAD+ <=> L-1-Pyrroline-3-hydroxy-5-carboxylate + NADH + H+ (R03291, EC 1.5.1.2). Catalysed by pyrroline-5-carboxylate reductase: proC.
- L-1-Pyrroline-3-hydroxy-5-carboxylate => Hydroxyproline. Hydroxyproline + NADP+ <=> L-1-Pyrroline-3-hydroxy-5-carboxylate + NADPH + H+ (R03293, EC 1.5.1.2). Catalysed by pyrroline-5-carboxylate reductase: proC.

[Other genes on the map]
- speB (P5P86_00355): guanidinobutyrase / D-arginase [K25365; EC 3.5.3.7, 3.5.3.10]
